GDP-L-fucose biosynthesis via de novo pathway in Phaeobacter italicus

Class: Nucleotide-sugar biosynthesis. Proteins placed by automatic annotation (unreviewed entries).

Sub-pathway: GDP-L-fucose from GDP-alpha-D-mannose
Step 2 of 2: GDP-L-fucose synthase (EC 1.1.1.271). Genes: fcl (NIT7321_01749, A0A0H5D174)
  GDP-beta-L-fucose + NADP(+) = GDP-4-dehydro-alpha-D-rhamnose + NADPH + H(+) [RHEA:18885]
